MapMan bin: Protein translocation > peroxisome
Species: Anthoceros agrestis
Database: MapMan bin assignment (PLAZA 5.0)
Identifier: 23.4
Parent bin: Protein translocation
Child terms with annotated genes: Protein translocation > peroxisome > importomer translocation system (14); Protein translocation > peroxisome > PEX19 insertion system (5)

Protein translocation > peroxisome > importomer translocation system (14):
- AagrBONN_evm.TU.Sc2ySwM_117.2261
- AagrBONN_evm.TU.Sc2ySwM_117.2262
- AagrBONN_evm.TU.Sc2ySwM_117.3066
- AagrBONN_evm.TU.Sc2ySwM_117.3414
- AagrBONN_evm.TU.Sc2ySwM_228.1659
- AagrBONN_evm.TU.Sc2ySwM_228.2361
- AagrBONN_evm.TU.Sc2ySwM_228.2413
- AagrBONN_evm.TU.Sc2ySwM_228.2452
- AagrBONN_evm.TU.Sc2ySwM_228.802
- AagrBONN_evm.TU.Sc2ySwM_340.1344
- AagrBONN_evm.TU.Sc2ySwM_344.4450
- AagrBONN_evm.TU.Sc2ySwM_362.2694
- AagrBONN_evm.TU.Sc2ySwM_368.3329
- AagrBONN_evm.TU.Sc2ySwM_368.410

Protein translocation > peroxisome > PEX19 insertion system (5):
AagrBONN_evm.TU.Sc2ySwM_228.1233, AagrBONN_evm.TU.Sc2ySwM_228.5506, AagrBONN_evm.TU.Sc2ySwM_344.1865, AagrBONN_evm.TU.Sc2ySwM_368.2096, AagrBONN_evm.TU.Sc2ySwM_369.172
